Organism: Medicago truncatula
Source: MapMan bin assignment (PLAZA 5.0)

Subgroup 1 (57):
Medtr5g013610, Medtr5g079840, Medtr3g040800, Medtr2g095880, Medtr4g133920, Medtr7g100500, Medtr3g462840, Medtr5g038870, Medtr7g101800, Medtr3g067795, Medtr1g063910, Medtr4g115120, Medtr2g095950, Medtr2g022810, Medtr5g026370, Medtr7g061660, Medtr4g131900, Medtr6g011330, Medtr5g038450, Medtr4g126970, Medtr2g096970, Medtr7g074610, Medtr8g073560, Medtr3g115490, Medtr6g011570,
Medtr7g116660, Medtr1g020060, Medtr8g100155, Medtr3g115500, Medtr4g108270, Medtr8g469230, Medtr4g063940, Medtr8g008820, Medtr2g041960, Medtr7g009320, Medtr2g096950, Medtr8g073700, Medtr4g118855, Medtr8g020920, Medtr1g067140, Medtr3g105320, Medtr1g015020, Medtr1g117060, Medtr5g088400, Medtr4g125260, Medtr3g050780, Medtr2g095920, Medtr5g023980, Medtr4g063930, Medtr5g099130,
Medtr5g092120, Medtr4g099130, Medtr2g019990, Medtr1g079430, Medtr7g058810, Medtr7g083500, Medtr8g088410

Subgroup 2 (2):
Medtr5g035030, Medtr8g063300

MapMan bin: Protein modification > phosphorylation > TKL protein kinase superfamily > RLCK-VII receptor-like protein kinase families
Identifier: 18.4.1.37
Parent bin: Protein modification > phosphorylation > TKL protein kinase superfamily
Child terms with annotated genes: Protein modification > phosphorylation > TKL protein kinase superfamily > RLCK-VII receptor-like protein kinase families > receptor-like protein kinase (RLCK-VIIa) (57); Protein modification > phosphorylation > TKL protein kinase superfamily > RLCK-VII receptor-like protein kinase families > receptor-like protein kinase (RLCK-VIIb) (2)
